L-lysine degradation via saccharopine pathway in Thecamonas trahens ATCC 50062

Class: Amino-acid degradation. Proteins placed by automatic annotation (unreviewed entries).

Other members. Genes: AMSG_02895 (A0A0L0D265)
